Subunit: KIAA0753
Organism: Homo sapiens

Predicted complexes listed under this subunit:
KIAA0753, CCDC14, CEP131 [hu.MAP2]